# Carbon fixation in photosynthetic organisms - Apibacter sp. B2966
KEGG pathway apib00710
Organism: Apibacter sp. B2966 (Prokaryotes > Bacteria > Bacteroidota > Apibacter)
Derived from the reference map by orthology, which does not show that the pathway is active here.
Class: Metabolism > Energy metabolism

[Reductive pentose phosphate cycle (Calvin cycle) (module M00165, partly present)]
1. CO2 + D-Ribulose 1,5-bisphosphate => 3-Phospho-D-glycerate. Reaction R00024. No gene is listed for this step.
2. 3-Phospho-D-glycerate => 3-Phospho-D-glyceroyl phosphate. ATP + 3-Phospho-D-glycerate <=> ADP + 3-Phospho-D-glyceroyl phosphate (R01512, EC 2.7.2.3). Catalysed by phosphoglycerate kinase: pgk (G8C43_06820).
3. 3-Phospho-D-glyceroyl phosphate => D-Glyceraldehyde 3-phosphate. D-Glyceraldehyde 3-phosphate + Orthophosphate + NAD+ <=> 3-Phospho-D-glyceroyl phosphate + NADH + H+ (R01061, EC 1.2.1.12). Catalysed by glyceraldehyde 3-phosphate dehydrogenase (phosphorylating): gap (G8C43_09885).
4. D-Glyceraldehyde 3-phosphate <=> Glycerone phosphate (R01015, EC 5.3.1.1). Catalysed by triosephosphate isomerase (TIM): G8C43_02150.
5. D-Glyceraldehyde 3-phosphate + Glycerone phosphate => D-Fructose 1,6-bisphosphate. D-Fructose 1,6-bisphosphate <=> Glycerone phosphate + D-Glyceraldehyde 3-phosphate (R01068, EC 4.1.2.13). Catalysed by fructose-bisphosphate aldolase, class II: fbaA (G8C43_07505).
6. D-Fructose 1,6-bisphosphate => D-Fructose 6-phosphate. D-Fructose 1,6-bisphosphate + H2O <=> D-Fructose 6-phosphate + Orthophosphate (R00762, EC 3.1.3.11). Catalysed by fructose-1,6-bisphosphatase I: fbp (G8C43_06805).
7. D-Fructose 6-phosphate + D-Glyceraldehyde 3-phosphate <=> D-Erythrose 4-phosphate + D-Xylulose 5-phosphate (R01067, EC 2.2.1.1). Catalysed by transketolase: G8C43_09695.
8. D-Erythrose 4-phosphate + Glycerone phosphate => Sedoheptulose 1,7-bisphosphate. Sedoheptulose 1,7-bisphosphate <=> Glycerone phosphate + D-Erythrose 4-phosphate (R01829, EC 4.1.2.13). Catalysed by fructose-bisphosphate aldolase, class II: fbaA.
9. From the product of step 7: D-Erythrose 4-phosphate + D-Fructose 6-phosphate => Sedoheptulose 7-phosphate + D-Glyceraldehyde 3-phosphate. Sedoheptulose 7-phosphate + D-Glyceraldehyde 3-phosphate <=> D-Erythrose 4-phosphate + D-Fructose 6-phosphate (R08575, EC 2.2.1.2). Catalysed by transaldolase: fsa (G8C43_09665).
10. From the product of step 8: Sedoheptulose 1,7-bisphosphate => Sedoheptulose 7-phosphate. Reaction R01845. No gene is listed for this step.
11. Sedoheptulose 7-phosphate + D-Glyceraldehyde 3-phosphate <=> D-Ribose 5-phosphate + D-Xylulose 5-phosphate (R01641, EC 2.2.1.1). Catalysed by transketolase: G8C43_09695.
12. D-Ribose 5-phosphate <=> D-Ribulose 5-phosphate (R01056, EC 5.3.1.6). Catalysed by ribose 5-phosphate isomerase B: rpiB (G8C43_00235), rpiB (G8C43_08295).
13. From the product of step 11: D-Xylulose 5-phosphate => D-Ribulose 5-phosphate. D-Ribulose 5-phosphate <=> D-Xylulose 5-phosphate (R01529, EC 5.1.3.1). Catalysed by ribulose-phosphate 3-epimerase: rpe (G8C43_02650).
14. D-Ribulose 5-phosphate => D-Ribulose 1,5-bisphosphate. Reaction R01523. No gene is listed for this step.

[Further reactions]
* Oxaloacetate => (S)-Malate. (S)-Malate + NAD+ <=> Oxaloacetate + NADH + H+ (R00342, EC 1.1.1.37). Catalysed by malate dehydrogenase: mdh (G8C43_05145).
* Oxaloacetate => Phosphoenolpyruvate. ATP + Oxaloacetate <=> ADP + Phosphoenolpyruvate + CO2 (R00341, EC 4.1.1.49). Catalysed by phosphoenolpyruvate carboxykinase (ATP): pckA (G8C43_03545).
* (S)-Malate <=> Pyruvate + CO2. (S)-Malate + NADP+ <=> Pyruvate + CO2 + NADPH + H+ (R00216, EC 1.1.1.40). Catalysed by malate dehydrogenase (oxaloacetate-decarboxylating)(NADP+): G8C43_03630.
